Organism: Cardamine hirsuta
Source: MapMan bin assignment (PLAZA 5.0)

Light-dependent (3):
CARHR002970, CARHR235120, CARHR267410

Light-dependent chaperone (2):
CARHR160740 CARHR190490

MapMan bin: Coenzyme metabolism > chlorophyll metabolism > chlorophyll biosynthesis > protochlorophyllide oxidoreductase (POR) activities
Identifier: 7.13.1.4
Parent bin: Coenzyme metabolism > chlorophyll metabolism > chlorophyll biosynthesis
Child terms with annotated genes: Coenzyme metabolism > chlorophyll metabolism > chlorophyll biosynthesis > protochlorophyllide oxidoreductase (POR) activities > light-dependent POR (3); Coenzyme metabolism > chlorophyll metabolism > chlorophyll biosynthesis > protochlorophyllide oxidoreductase (POR) activities > light-dependent POR chaperone (CPP1) (2)
